# Carbohydrate metabolism > oligosaccharide metabolism

Organism: Triticum turgidum
Source: MapMan bin assignment (PLAZA 5.0)

Carbohydrate metabolism > oligosaccharide metabolism > galactinol synthase (6):
TRITD2Av1G023890, TRITD2Av1G025030, TRITD2Bv1G030910, TRITD2Bv1G032440, TRITD4Av1G063180, TRITD4Bv1G112530

Carbohydrate metabolism > oligosaccharide metabolism > raffinose synthase (2):
TRITD3Bv1G030890, TRITD3Av1G027010

Carbohydrate metabolism > oligosaccharide metabolism > galactinol-sucrose galactosyltransferase (2):
TRITD7Av1G039640 TRITD7Bv1G013420

Identifier: 3.4
Parent bin: Carbohydrate metabolism
Child terms with annotated genes: Carbohydrate metabolism > oligosaccharide metabolism > galactinol synthase (6); Carbohydrate metabolism > oligosaccharide metabolism > raffinose synthase (2); Carbohydrate metabolism > oligosaccharide metabolism > galactinol-sucrose galactosyltransferase (2)
